Nonribosomal peptide structures - Advenella kashmirensis
KEGG pathway aka01054
Organism: Advenella kashmirensis (Prokaryotes > Bacteria > Betaproteobacteria > Advenella)
Derived from the reference map by orthology, which does not show that the pathway is active here.
Class: Metabolism > Metabolism of terpenoids and polyketides

Genes:
- TKWG_03850: aspartate racemase family protein 2 [K01779; EC 5.1.1.13]
